Organism: Marinobacter lutaoensis. Proteins placed by automatic annotation (unreviewed entries).

Sub-pathway: GMP from XMP (L-Gln route)
Step 1 of 1: GMP synthase (glutamine-hydrolyzing) (EC 6.3.5.2). Genes: guaA (BTO32_02670, A0A1V2DY03)
  XMP + L-glutamine + ATP + H2O = GMP + L-glutamate + AMP + diphosphate + 2 H(+) [RHEA:11680]

Pathway: GMP biosynthesis (purine metabolism) in Marinobacter lutaoensis.
